# Selenocompound metabolism - Cylindrospermopsis raciborskii
KEGG pathway crk00450
Organism: Cylindrospermopsis raciborskii (Prokaryotes > Bacteria > Cyanobacteriota > Cylindrospermopsis)
Projected from a reference pathway through KEGG orthologs, so not all of it need apply to this organism.
Class: Metabolism > Metabolism of other amino acids

[Reactions]
L-Selenocysteine => L-Alanine + Hydrogen selenide. L-Selenocysteine + Reduced acceptor <=> Hydrogen selenide + L-Alanine + Acceptor (R03599, EC 4.4.1.16). Catalysed by cysteine desulfurase / selenocysteine lyase: L3I90_10120.
Selenate => Adenylyl selenate. ATP + Selenate <=> Diphosphate + Adenylyl selenate (R04929, EC 2.7.7.4). Catalysed by sulfate adenylyltransferase: sat (L3I90_10060).
Selenohomocysteine => L-Selenomethionine. Selenohomocysteine + 5-Methyltetrahydropteroyltri-L-glutamate <=> L-Selenomethionine + Tetrahydropteroyltri-L-glutamate (R09365, EC 2.1.1.13). Catalysed by 5-methyltetrahydrofolate--homocysteine methyltransferase: metH (L3I90_13180).
L-Selenomethionine => Selenomethionyl-tRNA(Met). ATP + L-Selenomethionine + tRNA(Met) <=> AMP + Diphosphate + Selenomethionyl-tRNA(Met) (R04773, EC 6.1.1.10). Catalysed by methionyl-tRNA synthetase: metG (L3I90_00185).
